# alpha-Linolenic acid metabolism - Ruditapes philippinarum (Manila clam)
KEGG pathway rphi00592
Organism: Ruditapes philippinarum (Manila clam) (Eukaryotes > Animals > other Protostomes > Mollusks)
The steps and any description are KEGG's general ones. This genome's genes are matched to them by orthology.
Class: Metabolism > Lipid metabolism

Reactions
* OPC8-CoA => trans-2-Enoyl-OPC8-CoA. OPC8-CoA + FAD <=> trans-2-Enoyl-OPC8-CoA + FADH2 (R07888, EC 1.3.3.6). Catalysed by acyl-CoA oxidase: 132720360, 132721384, 132722212, 132734147, 132756802, 132760661.
* 3-Oxo-OPC8-CoA => OPC6-CoA. OPC6-CoA + Acetyl-CoA <=> CoA + 3-Oxo-OPC8-CoA (R07891, EC 2.3.1.16). Catalysed by acetyl-CoA acyltransferase 1: 132720965.
* OPC6-CoA => trans-2-Enoyl-OPC6-CoA. OPC6-CoA + FAD <=> trans-2-Enoyl-OPC6-CoA + FADH2 (R07892, EC 1.3.3.6). Catalysed by acyl-CoA oxidase: 132720360, 132721384, 132722212, 132734147, 132756802, 132760661.
* 3-Oxo-OPC6-CoA => OPC4-CoA. OPC4-CoA + Acetyl-CoA <=> CoA + 3-Oxo-OPC6-CoA (R07895, EC 2.3.1.16). Catalysed by acetyl-CoA acyltransferase 1: 132720965.
* OPC4-CoA => trans-2-Enoyl-OPC4-CoA. OPC4-CoA + FAD <=> trans-2-Enoyl-OPC4-CoA + FADH2 (R07896, EC 1.3.3.6). Catalysed by acyl-CoA oxidase: 132720360, 132721384, 132722212, 132734147, 132756802, 132760661.
* 3-Oxo-OPC4-CoA => (+)-7-Isojasmonic acid CoA. (+)-7-Isojasmonic acid CoA + Acetyl-CoA <=> CoA + 3-Oxo-OPC4-CoA (R07899, EC 2.3.1.16). Catalysed by acetyl-CoA acyltransferase 1: 132720965.
* (9Z,12Z,15Z)-Octadecatrienoic acid => Stearidonic acid. (9Z,12Z,15Z)-Octadecatrienoic acid + Reduced acceptor + Oxygen <=> Stearidonic acid + Acceptor + 2 H2O (R07861, EC 1.14.19.-). Catalysed by acyl-CoA 6-desaturase (Delta-6 desaturase): 132725645, 132731975, 132755222.
* Phosphatidylcholine => (9Z,12Z,15Z)-Octadecatrienoic acid. Phosphatidylcholine + H2O <=> 1-Acyl-sn-glycero-3-phosphocholine + (9Z,12Z,15Z)-Octadecatrienoic acid (R07859, EC 3.1.1.4). Catalysed by secretory phospholipase A2: 132719051, 132729273, 132732325, 132745559, 132751034; cytosolic phospholipase A2: 132721121, 132721680, 132721690, 132735853, 132738843, 132743070, 132749268, 132759765; calcium-independent phospholipase A2: 132735969; HRAS-like suppressor 3: 132713181, 132713893, 132713896, 132720728, 132720729, 132732281, 132737144, 132737885, 132742562, 132744897, 132760402.
* Phosphatidylcholine => (9Z,12Z,15Z)-Octadecatrienoic acid. Phosphatidylcholine + H2O <=> 2-Acyl-sn-glycero-3-phosphocholine + (9Z,12Z,15Z)-Octadecatrienoic acid (R07860, EC 3.1.1.32). Catalysed by HRAS-like suppressor 3: 132713181, 132713893, 132713896, 132720728, 132720729, 132732281, 132737144, 132737885, 132742562, 132744897, 132760402.
